L-arginine biosynthesis in Botrytis galanthina

Class: Amino-acid biosynthesis. Proteins placed by automatic annotation (unreviewed entries).

Sub-pathway: L-arginine from L-ornithine and carbamoyl phosphate
Step 3 of 3: argininosuccinate lyase (EC 4.3.2.1). Genes: BGAL_0190g00170 (A0A4S8QZD7)
  2-(N(omega)-L-arginino)succinate = fumarate + L-arginine [RHEA:24020]

Sub-pathway: N(2)-acetyl-L-ornithine from L-glutamate
Step 1 of 4: amino-acid N-acetyltransferase (EC 2.3.1.1). Genes: BGAL_0080g00140 (A0A4S8R5L9)
  L-glutamate + acetyl-CoA = N-acetyl-L-glutamate + CoA + H(+) [RHEA:24292]
Step 1 of 4: amino-acid N-acetyltransferase (EC 2.3.1.1); glutamate N-acetyltransferase (EC 2.3.1.35). Genes: BGAL_0122g00100 (A0A4S8R4P8), BGAL_0024g00550 (A0A4S8RIR3)
  L-glutamate + acetyl-CoA = N-acetyl-L-glutamate + CoA + H(+) [RHEA:24292]
  N(2)-acetyl-L-ornithine + L-glutamate = N-acetyl-L-glutamate + L-ornithine [RHEA:15349]

Not placed at a step:
Other members. Genes: BGAL_0368g00120 (A0A4S8QNS6), BGAL_0150g00060 (A0A4S8R1M3), BGAL_0055g00090 (A0A4S8R6L8), BGAL_0001g00720 (A0A4S8RDU4)
